MapMan bin: Protein biosynthesis > ribosome biogenesis > large ribosomal subunit (LSU) > LSU processome > pre-60S ribosomal subunit nuclear assembly > assembly factor (RID3)
Species: Schrenkiella parvula
Database: MapMan bin assignment (PLAZA 5.0)
Identifier: 17.1.2.2.1.13
Parent bin: Protein biosynthesis > ribosome biogenesis > large ribosomal subunit (LSU) > LSU processome > pre-60S ribosomal subunit nuclear assembly

Genes assigned to this bin (1):
- Sp5g12890
